Pathway: Two-component system - Levilactobacillus namurensis
KEGG pathway lna02020
Organism: Levilactobacillus namurensis (Prokaryotes > Bacteria > Bacilli > Levilactobacillus)
Projected from a reference pathway through KEGG orthologs, so not all of it need apply to this organism.
Class: Environmental Information Processing > Signal transduction

[Interactions and regulation (reference wiring, genes placed by orthology)]
  Key: -> activation, -| inhibition, => induced expression, =| repressed expression, --- binding, -+- dissociation, ..> indirect effect, -/- lost interaction, ... state change.
  Orthophosphate is linked to RIN67_09875 [phoR] (relation type not given)
  RIN67_09875 [phoR] -> RIN67_09880 [phoB1] (phosphorylation)
  walK -> yycF (phosphorylation)
  RIN67_10855 [nreC] => RIN67_10855 [nreC]
  RIN67_11340 [ciaH] -| RIN67_11345 [ciaR]
  RIN67_11345 [ciaR] => RIN67_11345 [ciaR]; RIN67_11340 [ciaH]
  RIN67_05600 [arlS] -> RIN67_05595 [arlR] (phosphorylation)
  L-Glutamine is linked to RIN67_11655 [glnK] (relation type not given)
  RIN67_11655 [glnK] -> RIN67_11660 [glnL] (phosphorylation)

[Genes]
  RIN67_09875: PAS domain-containing sensor histidine kinase [K07636; EC 2.7.13.3]
  RIN67_09880: response regulator transcription factor [K07658]
  RIN67_03510: phosphate ABC transporter substrate-binding protein PstS family protein [K02040]
  RIN67_09870: phosphate ABC transporter substrate-binding protein PstS family protein [K02040]
  RIN67_00145: trypsin-like peptidase domain-containing protein [K04771; EC 3.4.21.107]
  walK (RIN67_00125): cell wall metabolism sensor histidine kinase WalK [K07652; EC 2.7.13.3]
  yycF (RIN67_00120): response regulator YycF [K07668]
  dnaA (RIN67_00005): chromosomal replication initiator protein DnaA [K02313]
  dltA (RIN67_07335): D-alanine--poly(phosphoribitol) ligase subunit DltA [K03367; EC 6.1.1.13]
  dltB (RIN67_07330): D-alanyl-lipoteichoic acid biosynthesis protein DltB [K03739]
  dltC (RIN67_07325): D-alanine--poly(phosphoribitol) ligase subunit DltC [K14188; EC 6.1.1.13]
  dltD (RIN67_07320): D-alanyl-lipoteichoic acid biosynthesis protein DltD [K03740]
  mprF (RIN67_10100): bifunctional lysylphosphatidylglycerol flippase/synthetase MprF [K14205; EC 2.3.2.3]
  RIN67_11340: HAMP domain-containing sensor histidine kinase [K14982; EC 2.7.13.3]
  RIN67_11345: response regulator transcription factor [K14983]
  RIN67_01570: M15 family metallopeptidase [K08641; EC 3.4.13.22]
  RIN67_05600: HAMP domain-containing histidine kinase [K18940; EC 2.7.13.3]
  RIN67_05595: response regulator transcription factor [K18941]
  RIN67_09925: CidA/LrgA family protein [K05338]
  lrgB (RIN67_09930): antiholin-like protein LrgB [K05339]
  RIN67_01315: LytTR family DNA-binding domain-containing protein [K07707]
  RIN67_03330: MFS transporter [K08177]
  RIN67_10855: response regulator transcription factor [K07696]
  glnA (RIN67_05715): type I glutamate--ammonia ligase [K01915; EC 6.3.1.2]
  RIN67_00825: acetyl-CoA C-acetyltransferase [K00626; EC 2.3.1.9]
  RIN67_11655: ATP-binding protein [K07717; EC 2.7.13.3]
  RIN67_11660: DNA-binding domain-containing protein [K07719]
  RIN67_09260: cytochrome ubiquinol oxidase subunit I [K00425; EC 7.1.1.7]
  cydB (RIN67_09255): cytochrome d ubiquinol oxidase subunit II [K00426; EC 7.1.1.7]
  RIN67_10535: low molecular weight protein-tyrosine-phosphatase [K25307; EC 3.1.3.48]
  wecB (RIN67_08860): UDP-N-acetylglucosamine 2-epimerase (non-hydrolyzing) [K01791; EC 5.1.3.14]
